DTTP biosynthesis in Cladophialophora carrionii

Class: Pyrimidine metabolism. Proteins placed by automatic annotation (unreviewed entries).

Member: thymidylate synthase (EC 2.1.1.45). Genes: TMP1 (CLCR_08719, A0A1C1CS18)
  dUMP + (6R)-5,10-methylene-5,6,7,8-tetrahydrofolate = 7,8-dihydrofolate + dTMP [RHEA:12104]
